Organism: Frigidibacter mobilis. Proteins placed by automatic annotation (unreviewed entries).

Member: cytochrome-c oxidase (EC 7.1.1.9). Genes: AKL17_2119 (A0A159Z2X4), AKL17_2683 (A0A159Z438), AKL17_4750 (A0A159ZAP0)
  4 Fe(II)-[cytochrome c] + O2 + 8 H(+)(in) = 4 Fe(III)-[cytochrome c] + 2 H2O + 4 H(+)(out) [RHEA:11436]
Other members. Genes: AKL17_3970 (A0A159Z724), AKL17_3969 (A0A159Z739), AKL17_4753 (A0A161H2G0)

Pathway: oxidative phosphorylation (energy metabolism) in Frigidibacter mobilis.
